# RNA processing > RNA surveillance > exosome complex > associated co-factor activities > RNA degradation surveillance factor (SOP1)

Organism: Asparagus officinalis
Source: MapMan bin assignment (PLAZA 5.0)

Genes assigned to this bin (2):
- evm.TU.AsparagusV1_05.3232.V1.1
- evm.TU.AsparagusV1_01.3474.V1.1

Identifier: 16.4.1.2.4
Parent bin: RNA processing > RNA surveillance > exosome complex > associated co-factor activities
